Purine metabolism - Gelria sp. Kuro-4
KEGG pathway gek00230
Organism: Gelria sp. Kuro-4 (Prokaryotes > Bacteria > Clostridia > Gelria)
Derived from the reference map by orthology, which does not show that the pathway is active here.
Only part of this genome's gene assignments is listed here.
Class: Metabolism > Nucleotide metabolism

[Guanine ribonucleotide biosynthesis, IMP => GDP,GTP (module M00050, complete in this genome)]
Step 1: IMP => Xanthosine 5'-phosphate. IMP + NAD+ + H2O <=> Xanthosine 5'-phosphate + NADH + H+ (R01130, EC 1.1.1.205). Catalysed by IMP dehydrogenase: guaB (kuro4_01410).
Step 2: Xanthosine 5'-phosphate => GMP. ATP + Xanthosine 5'-phosphate + Ammonia <=> AMP + Diphosphate + GMP (R01230, EC 6.3.5.2). Catalysed by GMP synthase (glutamine-hydrolysing): guaA (kuro4_12330). Alternatively: ATP + Xanthosine 5'-phosphate + L-Glutamine + H2O <=> AMP + Diphosphate + GMP + L-Glutamate (R01231, EC 6.3.5.2). Catalysed by GMP synthase (glutamine-hydrolysing): guaA.
Step 3: GMP <=> GDP. ATP + GMP <=> ADP + GDP (R00332, EC 2.7.4.8). Catalysed by guanylate kinase: gmk (kuro4_15120).
Step 4: GDP <=> GTP. ATP + GDP <=> ADP + GTP (R00330, EC 2.7.4.6). Catalysed by nucleoside-diphosphate kinase: ndk (kuro4_13170).

[Adenine ribonucleotide biosynthesis, IMP => ADP,ATP (module M00049, complete in this genome)]
Step 1: IMP => N6-(1,2-Dicarboxyethyl)-AMP. GTP + IMP + L-Aspartate <=> GDP + Orthophosphate + N6-(1,2-Dicarboxyethyl)-AMP (R01135, EC 6.3.4.4). Catalysed by adenylosuccinate synthase: purA (kuro4_06540).
Step 2: N6-(1,2-Dicarboxyethyl)-AMP => AMP. N6-(1,2-Dicarboxyethyl)-AMP <=> Fumarate + AMP (R01083, EC 4.3.2.2). Catalysed by adenylosuccinate lyase: kuro4_12350.
Step 3: AMP <=> ADP. ATP + AMP <=> 2 ADP (R00127, EC 2.7.4.3). Catalysed by adenylate kinase: adk (kuro4_10710).
Step 4: ADP <=> ATP. ATP + NDP <=> ADP + Nucleoside triphosphate (R00331, EC 2.7.4.6). Catalysed by nucleoside-diphosphate kinase: ndk.

[De novo purine biosynthesis, PRPP + glutamine => IMP (module M00048, partly present)]
Step 1: 5-Phospho-alpha-D-ribose 1-diphosphate + L-Glutamine => 5-Phosphoribosylamine. 5-Phosphoribosylamine + Diphosphate + L-Glutamate <=> L-Glutamine + 5-Phospho-alpha-D-ribose 1-diphosphate + H2O (R01072, EC 2.4.2.14). Catalysed by amidophosphoribosyltransferase: purF (kuro4_12400).
Step 2: 5-Phosphoribosylamine => 5'-Phosphoribosylglycinamide. ATP + 5-Phosphoribosylamine + Glycine <=> ADP + Orthophosphate + 5'-Phosphoribosylglycinamide (R04144, EC 6.3.4.13). Catalysed by phosphoribosylamine---glycine ligase: purD (kuro4_12440).
Step 3: 5'-Phosphoribosylglycinamide => 5'-Phosphoribosyl-N-formylglycinamide. 10-Formyltetrahydrofolate + 5'-Phosphoribosylglycinamide <=> Tetrahydrofolate + 5'-Phosphoribosyl-N-formylglycinamide (R04325, EC 2.1.2.2). Catalysed by phosphoribosylglycinamide formyltransferase 1: purN (kuro4_12420).
Step 4: 5'-Phosphoribosyl-N-formylglycinamide => 2-(Formamido)-N1-(5'-phosphoribosyl)acetamidine. ATP + 5'-Phosphoribosyl-N-formylglycinamide + L-Glutamine + H2O <=> ADP + Orthophosphate + 2-(Formamido)-N1-(5'-phosphoribosyl)acetamidine + L-Glutamate (R04463, EC 6.3.5.3). Catalysed by phosphoribosylformylglycinamidine synthase subunit PurS: purS (kuro4_12370); phosphoribosylformylglycinamidine synthase subunit PurQ / glutaminase: purQ (kuro4_12380); phosphoribosylformylglycinamidine synthase subunit PurL: purL (kuro4_12390).
Step 5: 2-(Formamido)-N1-(5'-phosphoribosyl)acetamidine => Aminoimidazole ribotide. ATP + 2-(Formamido)-N1-(5'-phosphoribosyl)acetamidine <=> ADP + Orthophosphate + Aminoimidazole ribotide (R04208, EC 6.3.3.1). Catalysed by phosphoribosylformylglycinamidine cyclo-ligase: purM (kuro4_12410).
Step 6: Aminoimidazole ribotide => 5-Carboxyamino-1-(5-phospho-D-ribosyl)imidazole. Reaction R07404.
Step 7: 5-Carboxyamino-1-(5-phospho-D-ribosyl)imidazole <=> 1-(5-Phospho-D-ribosyl)-5-amino-4-imidazolecarboxylate (R07405, EC 5.4.99.18). Catalysed by 5-(carboxyamino)imidazole ribonucleotide mutase: purE (kuro4_12340).
Step 8: 1-(5-Phospho-D-ribosyl)-5-amino-4-imidazolecarboxylate <=> 1-(5'-Phosphoribosyl)-5-amino-4-(N-succinocarboxamide)-imidazole. ATP + 1-(5-Phospho-D-ribosyl)-5-amino-4-imidazolecarboxylate + L-Aspartate <=> ADP + Orthophosphate + 1-(5'-Phosphoribosyl)-5-amino-4-(N-succinocarboxamide)-imidazole (R04591, EC 6.3.2.6). Catalysed by phosphoribosylaminoimidazole-succinocarboxamide synthase: purC (kuro4_12360).
Step 9: 1-(5'-Phosphoribosyl)-5-amino-4-(N-succinocarboxamide)-imidazole <=> 1-(5'-Phosphoribosyl)-5-amino-4-imidazolecarboxamide. 1-(5'-Phosphoribosyl)-5-amino-4-(N-succinocarboxamide)-imidazole <=> Fumarate + 1-(5'-Phosphoribosyl)-5-amino-4-imidazolecarboxamide (R04559, EC 4.3.2.2). Catalysed by adenylosuccinate lyase: kuro4_12350.
Step 10: 1-(5'-Phosphoribosyl)-5-amino-4-imidazolecarboxamide => 1-(5'-Phosphoribosyl)-5-formamido-4-imidazolecarboxamide. 10-Formyltetrahydrofolate + 1-(5'-Phosphoribosyl)-5-amino-4-imidazolecarboxamide <=> Tetrahydrofolate + 1-(5'-Phosphoribosyl)-5-formamido-4-imidazolecarboxamide (R04560, EC 2.1.2.3). Catalysed by phosphoribosylaminoimidazolecarboxamide formyltransferase / IMP cyclohydrolase: purH (kuro4_12430).
Step 11: 1-(5'-Phosphoribosyl)-5-formamido-4-imidazolecarboxamide <=> IMP. IMP + H2O <=> 1-(5'-Phosphoribosyl)-5-formamido-4-imidazolecarboxamide (R01127, EC 3.5.4.10). Catalysed by phosphoribosylaminoimidazolecarboxamide formyltransferase / IMP cyclohydrolase: purH.

[Deoxyribonucleotide biosynthesis, ADP/GDP/CDP/UDP => dATP/dGTP/dCTP/dUTP (module M00053, partly present)]
Step 1: ADP => dADP. dADP + Thioredoxin disulfide + H2O <=> Thioredoxin + ADP (R02017, EC 1.17.4.1). Catalysed by ribonucleoside-diphosphate reductase alpha chain: nrdJ (kuro4_21540).
Step 2: dADP <=> dATP. ATP + dADP <=> ADP + dATP (R01137, EC 2.7.4.6). Catalysed by nucleoside-diphosphate kinase: ndk.
Step 3: New starting compound: GDP => dGDP. dGDP + Thioredoxin disulfide + H2O <=> GDP + Thioredoxin (R02019, EC 1.17.4.1). Catalysed by ribonucleoside-diphosphate reductase alpha chain: nrdJ.
Step 4: dGDP <=> dGTP. ATP + dGDP <=> ADP + dGTP (R01857, EC 2.7.4.6). Catalysed by nucleoside-diphosphate kinase: ndk.
Step 5: New starting compound: CDP => dCDP. dCDP + Thioredoxin disulfide + H2O <=> Thioredoxin + CDP (R02024, EC 1.17.4.1). Catalysed by ribonucleoside-diphosphate reductase alpha chain: nrdJ.
Step 6: dCDP => dCTP. ATP + dCDP <=> ADP + dCTP (R02326, EC 2.7.4.6). Catalysed by nucleoside-diphosphate kinase: ndk.
Step 7: New starting compound: UDP => dUDP. dUDP + Thioredoxin disulfide + H2O <=> Thioredoxin + UDP (R02018, EC 1.17.4.1). Catalysed by ribonucleoside-diphosphate reductase alpha chain: nrdJ.
Step 8: dUDP => dUTP. ATP + dUDP <=> ADP + dUTP (R02331, EC 2.7.4.6). Catalysed by nucleoside-diphosphate kinase: ndk.

[Adenine ribonucleotide degradation, AMP => Urate (module M00958, partly present)]
Step 1: AMP => IMP. Reaction R00181.
Step 2: IMP => Inosine. IMP + H2O <=> Inosine + Orthophosphate (R01126, EC 3.1.3.5). Catalysed by 5'/3'-nucleotidase: surE (kuro4_18450).
Step 3: From the substrate of step 1: AMP => Adenosine. AMP + H2O <=> Adenosine + Orthophosphate (R00183, EC 3.1.3.5). Catalysed by 5'/3'-nucleotidase: surE.
Step 4: Adenosine => Inosine. Adenosine + H2O <=> Inosine + Ammonia (R01560, EC 3.5.4.4). Catalysed by purine-nucleoside/S-methyl-5'-thioadenosine phosphorylase / adenosine deaminase: kuro4_14860.
Step 5: Inosine <=> Hypoxanthine. Inosine + Orthophosphate <=> Hypoxanthine + alpha-D-Ribose 1-phosphate (R01863, EC 2.4.2.1). Catalysed by purine-nucleoside phosphorylase: punA (kuro4_20860); purine-nucleoside/S-methyl-5'-thioadenosine phosphorylase / adenosine deaminase: kuro4_14860.
Step 6: Hypoxanthine => Xanthine. Reaction R01768 or R01769.
Step 7: Xanthine => Urate. Reaction R02103 or R02107.

[Guanine ribonucleotide degradation, GMP => Urate (module M00959, partly present)]
Step 1: GMP => Guanosine. GMP + H2O <=> Guanosine + Orthophosphate (R01227, EC 3.1.3.5). Catalysed by 5'/3'-nucleotidase: surE.
Step 2: Guanosine <=> Guanine. Guanosine + Orthophosphate <=> Guanine + alpha-D-Ribose 1-phosphate (R02147, EC 2.4.2.1). Catalysed by purine-nucleoside phosphorylase: punA; purine-nucleoside/S-methyl-5'-thioadenosine phosphorylase / adenosine deaminase: kuro4_14860.
Step 3: Guanine => Xanthine. Reaction R01676.
Step 4: Xanthine => Urate. Reaction R02103 or R02107.

[Further reactions]
* (S)-Allantoin <=> Allantoate. (S)-Allantoin + H2O <=> Allantoate (R02425, EC 3.5.2.5). Catalysed by allantoinase: allB (kuro4_16360).
* D-Ribose 5-phosphate => 5-Phospho-alpha-D-ribose 1-diphosphate. ATP + D-Ribose 5-phosphate <=> AMP + 5-Phospho-alpha-D-ribose 1-diphosphate (R01049, EC 2.7.6.1). Catalysed by ribose-phosphate pyrophosphokinase: prs (kuro4_02950).
* 1-(5'-Phosphoribosyl)-5-amino-4-imidazolecarboxamide <=> 5-Amino-4-imidazolecarboxyamide. 1-(5'-Phosphoribosyl)-5-amino-4-imidazolecarboxamide + Diphosphate <=> 5-Amino-4-imidazolecarboxyamide + 5-Phospho-alpha-D-ribose 1-diphosphate (R04378, EC 2.4.2.7). Catalysed by adenine phosphoribosyltransferase: kuro4_11310.
* Adenine => Hypoxanthine. Adenine + H2O <=> Hypoxanthine + Ammonia (R01244, EC 3.5.4.2). Catalysed by adenine deaminase: ade_1 (kuro4_04110), ade_2 (kuro4_11570).
* Hypoxanthine => IMP. IMP + Diphosphate <=> Hypoxanthine + 5-Phospho-alpha-D-ribose 1-diphosphate (R01132, EC 2.4.2.8). Catalysed by hypoxanthine phosphoribosyltransferase: kuro4_01780.
* Adenine <=> Deoxyadenosine. Deoxyadenosine + Orthophosphate <=> Adenine + 2-Deoxy-D-ribose 1-phosphate (R02557, EC 2.4.2.1). Catalysed by purine-nucleoside phosphorylase: punA.
* dAMP <=> dADP. ATP + dAMP <=> ADP + dADP (R01547, EC 2.7.4.3). Catalysed by adenylate kinase: adk.
* dAMP <=> Deoxyadenosine. dAMP + H2O <=> Deoxyadenosine + Orthophosphate (R02088, EC 3.1.3.5). Catalysed by 5'/3'-nucleotidase: surE.
* Deoxyinosine <=> Hypoxanthine. Deoxyinosine + Orthophosphate <=> Hypoxanthine + 2-Deoxy-D-ribose 1-phosphate (R02748, EC 2.4.2.1). Catalysed by purine-nucleoside phosphorylase: punA.
* AMP <=> Adenine. AMP + Diphosphate <=> Adenine + 5-Phospho-alpha-D-ribose 1-diphosphate (R00190, EC 2.4.2.7). Catalysed by adenine phosphoribosyltransferase: kuro4_11310.
* Adenosine <=> Adenine. Adenosine + Orthophosphate <=> Adenine + alpha-D-Ribose 1-phosphate (R01561, EC 2.4.2.1). Catalysed by purine-nucleoside phosphorylase: punA; purine-nucleoside/S-methyl-5'-thioadenosine phosphorylase / adenosine deaminase: kuro4_14860.
* Xanthine => Xanthosine 5'-phosphate. Xanthosine 5'-phosphate + Diphosphate <=> Xanthine + 5-Phospho-alpha-D-ribose 1-diphosphate (R02142, EC 2.4.2.8). Catalysed by hypoxanthine phosphoribosyltransferase: kuro4_01780.
* Xanthosine 5'-phosphate => Xanthosine. Xanthosine 5'-phosphate + H2O <=> Xanthosine + Orthophosphate (R02719, EC 3.1.3.5). Catalysed by 5'/3'-nucleotidase: surE.
* Xanthosine <=> Xanthine. Xanthosine + Orthophosphate <=> Xanthine + alpha-D-Ribose 1-phosphate (R02297, EC 2.4.2.1). Catalysed by purine-nucleoside phosphorylase: punA.
* (S)-Allantoin <=> (R)(-)-Allantoin (R03925, EC 5.1.99.3). Catalysed by allantoin racemase: kuro4_01930.
* Allantoate => (S)-Ureidoglycine. Allantoate + H2O <=> (S)-Ureidoglycine + Ammonia + CO2 (R02423, EC 3.5.3.9). Catalysed by allantoate deiminase: kuro4_16380, kuro4_24490.
* Carbamoyl phosphate => HCO3- + Ammonia. ATP + Ammonia + HCO3- <=> ADP + Carbamoyl phosphate + H2O (R00150, EC 2.7.2.2). Catalysed by carbamate kinase: kuro4_09400.
* ATP => dATP. ATP + Formate <=> dATP + CO2 + H2O (R11634, EC 1.1.98.6). Catalysed by ribonucleoside-triphosphate reductase (formate): kuro4_24820.
* Guanine => GMP. GMP + Diphosphate <=> Guanine + 5-Phospho-alpha-D-ribose 1-diphosphate (R01229, EC 2.4.2.8). Catalysed by hypoxanthine phosphoribosyltransferase: kuro4_01780.
* dGTP => dGMP. dGTP + H2O <=> dGMP + Diphosphate (R01855, EC 3.6.1.-). Catalysed by XTP/dITP diphosphohydrolase: kuro4_25020.
* dGMP <=> Deoxyguanosine. dGMP + H2O <=> Deoxyguanosine + Orthophosphate (R01968, EC 3.1.3.5). Catalysed by 5'/3'-nucleotidase: surE.
* dGMP <=> dGDP. ATP + dGMP <=> ADP + dGDP (R02090, EC 2.7.4.8). Catalysed by guanylate kinase: gmk.
* N6-Succino-2-amino-2'-deoxyadenylate => dZMP. N6-Succino-2-amino-2'-deoxyadenylate <=> dZMP + Fumarate (R12851, EC 4.3.2.2). Catalysed by adenylosuccinate lyase: kuro4_12350.
* dZMP => dZDP. dZMP + ATP <=> dZDP + ADP (R12852, EC 2.7.4.8). Catalysed by guanylate kinase: gmk.
* dZDP => dZTP. dZDP + ATP <=> dZTP + ADP (R12853, EC 2.7.4.6). Catalysed by nucleoside-diphosphate kinase: ndk.
* Deoxyguanosine <=> Guanine. Deoxyguanosine + Orthophosphate <=> Guanine + 2-Deoxy-D-ribose 1-phosphate (R01969, EC 2.4.2.1). Catalysed by purine-nucleoside phosphorylase: punA.
* dGTP => Deoxyguanosine. dGTP + H2O <=> Deoxyguanosine + Triphosphate (R01856, EC 3.1.5.1). Catalysed by dGTPase: kuro4_23940.
* GTP => Guanosine 3'-diphosphate 5'-triphosphate. ATP + GTP <=> AMP + Guanosine 3'-diphosphate 5'-triphosphate (R00429, EC 2.7.6.5). Catalysed by GTP diphosphokinase / guanosine-3',5'-bis(diphosphate) 3'-diphosphatase: kuro4_19820.
* Guanosine 3'-diphosphate 5'-triphosphate <=> Guanosine 3',5'-bis(diphosphate). Guanosine 3'-diphosphate 5'-triphosphate + H2O <=> Guanosine 3',5'-bis(diphosphate) + Orthophosphate (R03409, EC 3.6.1.11, 3.6.1.40). Catalysed by exopolyphosphatase / guanosine-5'-triphosphate,3'-diphosphate pyrophosphatase: kuro4_02680.
* Guanosine 3',5'-bis(diphosphate) <=> GDP. Guanosine 3',5'-bis(diphosphate) + H2O <=> GDP + Diphosphate (R00336, EC 3.1.7.2). Catalysed by GTP diphosphokinase / guanosine-3',5'-bis(diphosphate) 3'-diphosphatase: kuro4_19820.
* GTP => dGTP. GTP + Formate <=> dGTP + CO2 + H2O (R11633, EC 1.1.98.6). Catalysed by ribonucleoside-triphosphate reductase (formate): kuro4_24820.
* IDP <=> ITP. ATP + IDP <=> ADP + ITP (R00722, EC 2.7.4.6). Catalysed by nucleoside-diphosphate kinase: ndk.
* ITP => IMP. ITP + H2O <=> IMP + Diphosphate (R00720, EC 3.6.1.66). Catalysed by XTP/dITP diphosphohydrolase: kuro4_25020.
* ADP-ribose => D-Ribose 5-phosphate. ADP-ribose + H2O <=> AMP + D-Ribose 5-phosphate (R01054, EC 3.6.1.13, 3.6.1.-). Catalysed by ADP-ribose diphosphatase: kuro4_20900.
* alpha-D-Ribose 1-phosphate <=> D-Ribose 5-phosphate (R01057, EC 5.4.2.2, 5.4.2.7). Catalysed by phosphopentomutase: deoB (kuro4_20870); phosphomannomutase / phosphoglucomutase: kuro4_07800.
* XTP => Xanthosine 5'-phosphate. XTP + H2O <=> Xanthosine 5'-phosphate + Diphosphate (R02720, EC 3.6.1.66). Catalysed by XTP/dITP diphosphohydrolase: kuro4_25020.
* dIDP <=> dITP. ATP + dIDP <=> ADP + dITP (R03530, EC 2.7.4.6). Catalysed by nucleoside-diphosphate kinase: ndk.
* dITP => 2'-Deoxyinosine 5'-phosphate. dITP + H2O <=> 2'-Deoxyinosine 5'-phosphate + Diphosphate (R03531, EC 3.6.1.66). Catalysed by XTP/dITP diphosphohydrolase: kuro4_25020.
* 2',3'-Cyclic AMP => 3'-AMP. 2',3'-Cyclic AMP + H2O <=> 3'-AMP (R03537, EC 3.1.4.16). Catalysed by 2',3'-cyclic-nucleotide 2'-phosphodiesterase: kuro4_17870.
* 3'-AMP => Adenosine. 3'-AMP + H2O <=> Adenosine + Orthophosphate (R01562, EC 3.1.3.6). Catalysed by 5'/3'-nucleotidase: surE.
* 2',3'-Cyclic GMP => Guanosine 3'-phosphate. 2',3'-Cyclic GMP + H2O <=> Guanosine 3'-phosphate (R05135, EC 3.1.4.16). Catalysed by 2',3'-cyclic-nucleotide 2'-phosphodiesterase: kuro4_17870.
* Guanosine 3'-phosphate => Guanosine. Guanosine 3'-phosphate + H2O <=> Guanosine + Orthophosphate (R02148, EC 3.1.3.6). Catalysed by 5'/3'-nucleotidase: surE.

[Modules complete in this genome]
* Adenine ribonucleotide biosynthesis, IMP => ADP,ATP (M00049)
* Guanine ribonucleotide biosynthesis, IMP => GDP,GTP (M00050)
* PRPP biosynthesis, ribose-5P => PRPP (M00005)
